2025493.29 (emmamglass/ProbioticsAndWomensHealth): Pantothenate and CoA biosynthesis
Organism: Blautia hominis
13 reactions and 19 genes.
The model file names no subsystems; reactions are grouped by the subsystem or pathway that their identifiers have in BiGG, VMH, KEGG or MetaCyc, so a group may be only a fragment of its pathway.
The model names genes by KEGG entries, such as pnp:IJ22_37330. These are probably homologs, not this organism's own genes.

1. Acetolactate Synthase, EC 2.2.1.6
   2 Pyruvate + H+ → ALCTT + CO2  (cytosol)
   Genes: pnp:IJ22_37330 or byl:A4V09_13205 or byl:A4V09_08515 or byl:A4V09_13210 or byl:A4V09_04165 or dbr:Deba_0337

2. 2,3-Dihydroxy-3-Methylbutanoate:Nadp+ Oxidoreductase (Isomerizing), EC 1.1.1.86
   NADPH + H+ + ALCTT ⇌ NADP + 2,3-Dihydroxy-isovalerate  (cytosol)
   Genes: bpro:PMF13cell1_03606

3. 2,3-Dihydroxy-3-methylbutanoate hydro-lyase, EC 4.2.1.9
   2,3-Dihydroxy-isovalerate → H2O + 3-Methyl-2-oxobutanoate  (cytosol)
   Genes: bpro:PMF13cell1_04619 or bpro:PMF13cell1_01066 or clt:CM240_3001 or bpro:PMF13cell1_01375

4. CoA:apo-[acyl-carrier-protein] pantetheinephosphotransferase, EC 2.7.8.-, 2.7.8.7
   apo-ACP + CoA ⇌ ACP + Adenosine 3-5-bisphosphate  (cytosol)
   Genes: byl:A4V09_03665 or ahg:AHOG_18560

5. ATP:pantothenate 4'-phosphotransferase, EC 2.7.1.33, 2.7.1.34
   Pantetheine + ATP ⇌ Phosphopantetheine + ADP + H+  (cytosol)
   Genes: bpro:PMF13cell1_00570

6. Pantetheine-Phosphate Adenylyltransferase, EC 2.7.7.3
   ATP + Phosphopantetheine → PPi + Dephospho-CoA  (cytosol)
   Genes: byl:A4V09_06075

7. Dephospho-Coa Kinase, EC 2.7.1.24
   ATP + Dephospho-CoA → ADP + CoA + H+  (cytosol)
   Genes: bpro:PMF13cell1_04377

8. ATP:pantothenate 4'-phosphotransferase, EC 2.7.1.33
   N-Pantothenoylcysteine + ATP ⇌ (R)-4'-Phosphopantothenoyl-L-cysteine + ADP + H+  (cytosol)
   Genes: bpro:PMF13cell1_00570

9. N-[(R)-4'-Phosphopantothenoyl]-L-cysteine carboxy-lyase, EC 4.1.1.36
   (R)-4'-Phosphopantothenoyl-L-cysteine + H+ → CO2 + Phosphopantetheine  (cytosol)
   Genes: ast:Asulf_00329

10. (R)-Pantoate:NADP+ 2-oxidoreductase, EC 1.1.1.169
   Pantoate + NADP ⇌ 2-Dehydropantoate + NADPH + H+  (cytosol)
   Genes: sdz:Asd1617_00381 or bpro:PMF13cell1_04402

11. ATP:pantothenate 4-phosphotransferase
   H2O [cytosol] + ATP [cytosol] + PAN [extracellular] → ADP [cytosol] + Phosphate [cytosol] + H+ [cytosol] + PAN [cytosol]

12. ATP:pantothenate 4'-phosphotransferase, EC 2.7.1.33
   PAN + ATP ⇌ 4-phosphopantothenate + ADP + H+  (cytosol)
   Genes: bpro:PMF13cell1_00570

13. (R)-4'-Phosphopantothenate:L-Cysteine Ligase, EC 6.3.2.5
   4-phosphopantothenate + CTP + L-Cysteine → PPi + CMP + 2 H+ + (R)-4'-Phosphopantothenoyl-L-cysteine  (cytosol)
   Genes: ast:Asulf_00329